Lysine biosynthesis - Acholeplasma oculi
KEGG pathway aoc00300
Organism: Acholeplasma oculi (Prokaryotes > Bacteria > Mycoplasmatota > Acholeplasma)
Derived from the reference map by orthology, which does not show that the pathway is active here.
Class: Metabolism > Amino acid metabolism

Lysine biosynthesis, acetyl-DAP pathway, aspartate => lysine (module M00525, partly present):
1) L-Aspartate => 4-Phospho-L-aspartate. ATP + L-Aspartate <=> ADP + 4-Phospho-L-aspartate (R00480, EC 2.7.2.4). Catalysed by aspartate kinase: thrA (Aocu_09000).
2) 4-Phospho-L-aspartate => L-Aspartate 4-semialdehyde. L-Aspartate 4-semialdehyde + Orthophosphate + NADP+ <=> 4-Phospho-L-aspartate + NADPH + H+ (R02291, EC 1.2.1.11). Catalysed by aspartate-semialdehyde dehydrogenase: asd (Aocu_08980).
3) L-Aspartate 4-semialdehyde => (2S,4S)-4-Hydroxy-2,3,4,5-tetrahydrodipicolinate. L-Aspartate 4-semialdehyde + Pyruvate <=> (2S,4S)-4-Hydroxy-2,3,4,5-tetrahydrodipicolinate + H2O (R10147, EC 4.3.3.7). Catalysed by 4-hydroxy-tetrahydrodipicolinate synthase: dapA (Aocu_08970).
4) (2S,4S)-4-Hydroxy-2,3,4,5-tetrahydrodipicolinate => 2,3,4,5-Tetrahydrodipicolinate. 2,3,4,5-Tetrahydrodipicolinate + NAD+ + H2O <=> (2S,4S)-4-Hydroxy-2,3,4,5-tetrahydrodipicolinate + NADH + H+ (R04198, EC 1.17.1.8). Catalysed by 4-hydroxy-tetrahydrodipicolinate reductase: dapB (Aocu_08960). Alternatively: 2,3,4,5-Tetrahydrodipicolinate + NADP+ + H2O <=> (2S,4S)-4-Hydroxy-2,3,4,5-tetrahydrodipicolinate + NADPH + H+ (R04199, EC 1.17.1.8). Catalysed by 4-hydroxy-tetrahydrodipicolinate reductase: dapB.
5) 2,3,4,5-Tetrahydrodipicolinate => N-Acetyl-L-2-amino-6-oxopimelate. 2,3,4,5-Tetrahydrodipicolinate + Acetyl-CoA + H2O <=> N-Acetyl-L-2-amino-6-oxopimelate + CoA (R04364, EC 2.3.1.89). Catalysed by tetrahydrodipicolinate N-acetyltransferase: dapH (Aocu_08950).
6) N-Acetyl-L-2-amino-6-oxopimelate => N6-Acetyl-LL-2,6-diaminoheptanedioate. Reaction R04467. No gene is listed for this step.
7) N6-Acetyl-LL-2,6-diaminoheptanedioate <=> LL-2,6-Diaminoheptanedioate. Reaction R02733. No gene is listed for this step.
8) LL-2,6-Diaminoheptanedioate <=> meso-2,6-Diaminoheptanedioate (R02735, EC 5.1.1.7). Catalysed by diaminopimelate epimerase: dapF (Aocu_08990).
9) meso-2,6-Diaminoheptanedioate => L-Lysine. meso-2,6-Diaminoheptanedioate <=> L-Lysine + CO2 (R00451, EC 4.1.1.20). Catalysed by diaminopimelate decarboxylase: lysA (Aocu_09010).

Further reactions:
* N-Succinyl-LL-2,6-diaminoheptanedioate => LL-2,6-Diaminoheptanedioate. N-Succinyl-LL-2,6-diaminoheptanedioate + H2O <=> Succinate + LL-2,6-Diaminoheptanedioate (R02734, EC 3.5.1.18). Catalysed by succinyl-diaminopimelate desuccinylase: pepV (Aocu_07610).
* meso-2,6-Diaminoheptanedioate => UDP-N-acetylmuramoyl-L-alanyl-gamma-D-glutamyl-meso-2,6-diaminopimelate. ATP + UDP-N-acetylmuramoyl-L-alanyl-D-glutamate + meso-2,6-Diaminoheptanedioate <=> ADP + Orthophosphate + UDP-N-acetylmuramoyl-L-alanyl-gamma-D-glutamyl-meso-2,6-diaminopimelate (R02788, EC 6.3.2.13). Catalysed by UDP-N-acetylmuramoyl-L-alanyl-D-glutamate--2,6-diaminopimelate ligase: Aocu_02850.

Compounds on the reference map, across all species:
Acetyl-CoA; 2-Oxoglutarate; L-Lysine; L-Aspartate; L-Homoserine; 2-Oxoadipate; L-Aspartate 4-semialdehyde; N6-(L-1,3-Dicarboxypropyl)-L-lysine; LL-2,6-Diaminoheptanedioate; meso-2,6-Diaminoheptanedioate; L-2-Aminoadipate; (R)-2-Hydroxybutane-1,2,4-tricarboxylate; 4-Phospho-L-aspartate; L-2-Amino-6-oxoheptanedioate; 2,3,4,5-Tetrahydrodipicolinate; (Z)-But-1-ene-1,2,4-tricarboxylate; L-2-Aminoadipate 6-semialdehyde; N6-Acetyl-LL-2,6-diaminoheptanedioate; N-Succinyl-LL-2,6-diaminoheptanedioate; N-Succinyl-2-L-amino-6-oxoheptanedioate; UDP-N-acetylmuramoyl-L-alanyl-gamma-D-glutamyl-meso-2,6-diaminopimelate; UDP-N-acetylmuramoyl-L-alanyl-D-glutamyl-6-carboxy-L-lysyl-D-alanyl-D-alanine; alpha-Aminoadipoyl-S-acyl enzyme; N-Acetyl-L-2-amino-6-oxopimelate; L-2-Aminoadipate adenylate; Homoisocitrate; L-Pyrrolysine; LysW-gamma-L-alpha-aminoadipate; LysW-gamma-L-alpha-aminoadipyl 6-phosphate; LysW-gamma-L-alpha-aminoadipate 6-semialdehyde; LysW-gamma-L-lysine; (2S,4S)-4-Hydroxy-2,3,4,5-tetrahydrodipicolinate; (2R,3R)-3-Methylornithine; (2R,3R)-3-Methylornithinyl-N6-lysine; (2R,3R)-3-Methylglutamyl-5-semialdehyde-N6-lysine

Related pathways:
* Glycolysis / Gluconeogenesis; Citrate cycle (TCA cycle); Alanine, aspartate and glutamate metabolism; Glycine, serine and threonine metabolism; Lysine degradation; Peptidoglycan biosynthesis; Pyruvate metabolism
